Bacterial invasion of epithelial cells - Sinocyclocheilus rhinocerous
KEGG pathway srx05100
Organism: Sinocyclocheilus rhinocerous (Eukaryotes > Animals > Fishes > Cypriniformes)
Derived from the reference map by orthology, which does not show that the pathway is active here.
Class: Human Diseases > Infectious disease: bacterial

Interactions and regulation (reference wiring, genes placed by orthology)
- Key: -> activation, -| inhibition, => induced expression, =| repressed expression, --- binding, -+- dissociation, ..> indirect effect, -/- lost interaction, ... state change.
- 107716503 [CDH1]/107730137 [CDH1]/107736454 [CDH1] -> 107706261 [CTNNB1] group (107706261 [CTNNB1], 107710337 [CTNNB1], 107748497 [CTNNB1], 107751892 [CTNNB1])
- 107706261 [CTNNB1] group is linked to ctnna2 group (ctnna2, 107706127 [CTNNA], 107730534 [CTNNA], 107749776 [CTNNA], 107750356 [CTNNA]) and arhgap10/107742542 [ARHGAP10] (relation type not given)
- arhgap10/107742542 [ARHGAP10] -> actb1/107722944 [ACTB_G1]/107725374 [ACTB_G1]
- cbl/107718267 [CBL]/107743732 [CBL] ubiquitinates 107716667 [MET]
- 107738191 [SRC]/107754892 [SRC] -> cttn group (cttn, 107710670 [CTTN], 107728193 [CTTN], 107755885 [CTTN]); 107741772 [PTK2]
- cttn group -> dnm3b group (dnm3b, dnm1b, dnm1a, dnm2b, 107712872 [DNM1_3], 107731583 [DNM1_3], 107733804 [DNM1_3], 107740231 [DNM1_3], 107749684 [DNM1_3], 107711149 [DNM2], 107744975 [DNM2])
- 107741772 [PTK2] -> bcar1
- bcar1 phosphorylates pxna group (pxna, pxnb, 107724377 [PXN], 107748058 [PXN], 107753001 [PXN])
- pxna group -> actb1/107722944 [ACTB_G1]/107725374 [ACTB_G1]
- 107716781 [FN1]/107721590 [FN1] -> itga5 group (itga5, itgb1a, itgb1b, 107723722 [ITGA5], 107713907 [ITGB1], 107721734 [ITGB1])
- itga5 group -> 107718724 [ILK]/107720653 [ILK]
- 107718724 [ILK]/107720653 [ILK] phosphorylates pxna group
- pik3r3b group (pik3r3b, pik3r3a, pik3ca, 107709897 [PIK3R1_2_3], 107711700 [PIK3R1_2_3], 107722495 [PIK3R1_2_3], 107730332 [PIK3R1_2_3], 107731623 [PIK3R1_2_3], 107738919 [PIK3R1_2_3], 107708832 [PIK3CA_B_D], 107718809 [PIK3CA_B_D], 107719529 [PIK3CA_B_D], 107726123 [PIK3CA_B_D], 107747314 [PIK3CA_B_D]) -> cdc42l2 group (cdc42l2, cdc42l, cdc42, 107724785 [CDC42], 107751216 [CDC42])
- cdc42l2 group -> wasla group (wasla, 107711016 [WASL], 107711472 [WASL], 107711506 [WASL], 107725914 [WASL], 107748416 [WASL], 107752346 [WASL])
- wasla group -> actr3b group (actr3b, arpc4, arpc1b, arpc2, 107717836 [ACTR2], 107728767 [ACTR2], 107747433 [ACTR2], 107747924 [ACTR2], 107754753 [ACTR2], 107756990 [ACTR2], 107740731 [ACTR3], 107742238 [ACTR3], 107718183 [ARPC5], 107722639 [ARPC5], 107723334 [ARPC5], 107726491 [ARPC5], 107728439 [ARPC5], 107732423 [ARPC5], 107740947 [ARPC5], 107753090 [ARPC5], 107721188 [ARPC4], 107753343 [ARPC4], 107753787 [ARPC4], 107707141 [ARPC3], 107737855 [ARPC3], 107719989 [ARPC1A_B], 107720063 [ARPC1A_B], 107720102 [ARPC1A_B], 107721506 [ARPC1A_B], 107747621 [ARPC1A_B])
- actr3b group -> actb1/107722944 [ACTB_G1]/107725374 [ACTB_G1]
- 107706473 [CRK] group (107706473 [CRK], 107722822 [CRK], 107743676 [CRK], 107744771 [CRK]) -> 107711371 [DOCK1]/107740868 [DOCK1]
- 107711371 [DOCK1]/107740868 [DOCK1] -> 107729213 [RAC1] group (107729213 [RAC1], 107736604 [RAC1], 107745654 [RAC1], 107752410 [RAC1])
- 107729213 [RAC1] group -> wasf2/107739187 [WASF1]/107742835 [WASF2]
- wasf2/107739187 [WASF1]/107742835 [WASF2] -> actr3b group
- arhgef26 -> rhoga group (rhoga, 107737593 [RHOG], 107746150 [RHOG], 107746316 [RHOG], 107746352 [RHOG], 107749931 [RHOG], 107757542 [RHOG])
- rhoga group -> elmo1 group (elmo1, 107714704 [ELMO1], 107723439 [ELMO1], 107724338 [ELMO1])
- elmo1 group -> 107711371 [DOCK1]/107740868 [DOCK1]
- rhocb group (rhocb, 107707673 [RHOA], 107708160 [RHOA], 107709246 [RHOA], 107711976 [RHOA], 107719044 [RHOA], 107729745 [RHOA], 107737929 [RHOA], 107748433 [RHOA], 107755302 [RHOA], 107758012 [RHOA]) -> actb1/107722944 [ACTB_G1]/107725374 [ACTB_G1]
- vcla group (vcla, 107718685 [VCL], 107743588 [VCL], 107748304 [VCL]) -> actb1/107722944 [ACTB_G1]/107725374 [ACTB_G1]

Genes
- 107708832: phosphatidylinositol 4,5-bisphosphate 3-kinase catalytic subunit delta isoform-like isoform X1 [K00922; EC 2.7.1.153]
- pik3ca (107718208): phosphatidylinositol 4,5-bisphosphate 3-kinase catalytic subunit alpha isoform [K00922; EC 2.7.1.153]
- 107718809: phosphatidylinositol 4,5-bisphosphate 3-kinase catalytic subunit delta isoform-like [K00922; EC 2.7.1.153]
- 107719529: phosphatidylinositol 4,5-bisphosphate 3-kinase catalytic subunit alpha isoform-like [K00922; EC 2.7.1.153]
- 107726123: phosphatidylinositol 4,5-bisphosphate 3-kinase catalytic subunit beta isoform-like [K00922; EC 2.7.1.153]
- 107747314: phosphatidylinositol 4,5-bisphosphate 3-kinase catalytic subunit beta isoform-like isoform X1 [K00922; EC 2.7.1.153]
- 107712872: dynamin-2-like [K01528; EC 3.6.5.5]
- dnm3b (107722318): dynamin-3-like isoform X1 [K01528; EC 3.6.5.5]
- 107731583: dynamin-3-like [K01528; EC 3.6.5.5]
- 107733804: dynamin-3-like [K01528; EC 3.6.5.5]
- 107740231: dynamin-1-like [K01528; EC 3.6.5.5]
- dnm1b (107740810): dynamin-1 isoform X1 [K01528; EC 3.6.5.5]
- dnm1a (107743067): dynamin-1-like isoform X1 [K01528; EC 3.6.5.5]
- 107749684: dynamin-1-like [K01528; EC 3.6.5.5]
- 107706261: catenin beta-1-like [K02105]
- 107710337: catenin beta-1-like [K02105]
- 107748497: catenin beta-1 [K02105]
- 107751892: catenin beta-1-like isoform X1 [K02105]
- 107709897: phosphatidylinositol 3-kinase regulatory subunit gamma-like [K02649]
- 107711700: phosphatidylinositol 3-kinase regulatory subunit gamma-like [K02649]
- pik3r3b (107717145): phosphatidylinositol 3-kinase regulatory subunit gamma-like [K02649]
- 107722495: phosphatidylinositol 3-kinase regulatory subunit beta-like [K02649]
- pik3r3a (107727530): phosphatidylinositol 3-kinase regulatory subunit gamma isoform X1 [K02649]
- 107730332: phosphatidylinositol 3-kinase regulatory subunit alpha-like [K02649]
- 107731623: phosphatidylinositol 3-kinase regulatory subunit gamma-like [K02649]
- 107738919: phosphatidylinositol 3-kinase regulatory subunit alpha-like isoform X1 [K02649]
- 107729213: ras-related C3 botulinum toxin substrate 1 [K04392]
- 107736604: ras-related C3 botulinum toxin substrate 1-like [K04392]
- 107745654: ras-related C3 botulinum toxin substrate 1-like [K04392]
- 107752410: ras-related C3 botulinum toxin substrate 1-like [K04392]
- cdc42l2 (107707751): cell division control protein 42 homolog isoform X1 [K04393]
- cdc42l (107714605): cell division control protein 42 homolog [K04393]
- 107724785: cell division control protein 42 homolog [K04393]
- 107751216: cell division control protein 42 homolog [K04393]
- cdc42 (107756639): cell division control protein 42 homolog isoform X1 [K04393]
- 107706473: crk-like protein [K04438]
- 107722822: crk-like protein [K04438]
- 107743676: adapter molecule crk-like [K04438]
- 107744771: adapter molecule crk-like [K04438]
- 107707673: rho-related GTP-binding protein RhoA-B-like [K04513]
- 107708160: rho-related GTP-binding protein RhoA-D-like [K04513]
- 107709246: transforming protein RhoA-like [K04513]
- rhocb (107711944): rho-related GTP-binding protein RhoA-D [K04513]
- 107711976: rho-related GTP-binding protein RhoA-B [K04513]
- 107719044: rho-related GTP-binding protein RhoA-D-like isoform X1 [K04513]
- 107729745: rho-related GTP-binding protein RhoA-D-like [K04513]
- 107737929: rho-related GTP-binding protein RhoA-D-like [K04513]
- 107748433: ras-like GTP-binding protein O-RHO [K04513]
- 107755302: rho-related GTP-binding protein RhoA-A [K04513]
- 107758012: rho-related GTP-binding protein RhoA-A-like [K04513]
- 107723183: clathrin light chain A-like isoform X1 [K04644]
- 107758902: clathrin light chain A-like isoform X1 [K04644]
- 107749760: clathrin light chain B-like isoform X1 [K04645]
- 107750349: clathrin light chain B-like isoform X1 [K04645]
- 107713425: clathrin heavy chain 1-like [K04646]
- 107722848: clathrin heavy chain 1-like [K04646]
- 107744621: clathrin heavy chain 1 isoform X1 [K04646]
- 107747040: clathrin heavy chain 1-like [K04646]
- 107754396: clathrin heavy chain 1-like isoform X1 [K04646]
- 107718267: E3 ubiquitin-protein ligase CBL-like isoform X1 [K04707; EC 2.3.2.27]
- cbl (107743711): E3 ubiquitin-protein ligase CBL isoform X1 [K04707; EC 2.3.2.27]
- 107743732: E3 ubiquitin-protein ligase CBL-like [K04707; EC 2.3.2.27]
- 107716667: hepatocyte growth factor receptor-like isoform X1 [K05099; EC 2.7.10.1]
- 107716503: B-cadherin-like [K05689]
- 107730137: B-cadherin-like [K05689]
- 107736454: B-cadherin-like [K05689]
- 107706127: catenin alpha-2-like [K05691]
- ctnna2 (107711517): catenin alpha-2 [K05691]
- 107730534: catenin alpha-2-like [K05691]
- 107749776: catenin alpha-1-like [K05691]
- 107750356: catenin alpha-1 [K05691]
- 107722944: actin, cytoplasmic 1 [K05692]
- actb1 (107725373): actin, cytoplasmic 1 [K05692]
- 107725374: actin, cytoplasmic 1 [K05692]
- 107718685: vinculin-like [K05700]
- vcla (107726962): vinculin isoform X1 [K05700]
- 107743588: vinculin-like [K05700]
- 107748304: vinculin-like [K05700]
- 107738191: proto-oncogene tyrosine-protein kinase Src [K05704; EC 2.7.10.2]
- 107754892: proto-oncogene tyrosine-protein kinase Src-like isoform X1 [K05704; EC 2.7.10.2]
- 107716781: fibronectin-like [K05717]
- 107721590: fibronectin-like [K05717]
- 107713907: integrin beta-1-like [K05719]
- 107721734: integrin beta-1-like [K05719]
- itgb1a (107734314): integrin beta-1-like [K05719]
- itgb1b (107749113): integrin beta-1-A-like [K05719]
- 107741772: focal adhesion kinase 1-like [K05725; EC 2.7.10.2]
- bcar1 (107726155): breast cancer anti-estrogen resistance protein 1 [K05726]
- wasf2 (107706200): wiskott-Aldrich syndrome protein family member 2-like [K05748]
- 107742835: wiskott-Aldrich syndrome protein family member 2-like [K05748]
- 107739187: wiskott-Aldrich syndrome protein family member 1-like [K05753]
- 107718183: actin-related protein 2/3 complex subunit 5-like [K05754]
- 107722639: actin-related protein 2/3 complex subunit 5-like [K05754]
- 107723334: actin-related protein 2/3 complex subunit 5-like protein [K05754]
- 107726491: actin-related protein 2/3 complex subunit 5-like isoform X1 [K05754]
- 107728439: actin-related protein 2/3 complex subunit 5-like protein [K05754]
- 107732423: actin-related protein 2/3 complex subunit 5-like [K05754]
- 107740947: actin-related protein 2/3 complex subunit 5-like protein isoform X1 [K05754]
- 107753090: actin-related protein 2/3 complex subunit 5-like protein isoform X1 [K05754]
- arpc4 (107712097): actin-related protein 2/3 complex subunit 4-like [K05755]
- 107721188: actin-related protein 2/3 complex subunit 4-like isoform X1 [K05755]
- 107753343: actin-related protein 2/3 complex subunit 4-like [K05755]
- 107753787: actin-related protein 2/3 complex subunit 4 isoform X1 [K05755]
- 107707141: actin-related protein 2/3 complex subunit 3-like [K05756]
- 107737855: actin-related protein 2/3 complex subunit 3 [K05756]
- 107719989: actin-related protein 2/3 complex subunit 1A-like [K05757]
- 107720063: actin-related protein 2/3 complex subunit 1A [K05757]
- 107720102: actin-related protein 2/3 complex subunit 1B-like isoform X1 [K05757]
- 107721506: actin-related protein 2/3 complex subunit 1A-like [K05757]
- arpc1b (107747539): actin-related protein 2/3 complex subunit 1B-like [K05757]
- 107747621: actin-related protein 2/3 complex subunit 1A-like [K05757]
- arpc2 (107744822): actin-related protein 2/3 complex subunit 2 [K05758]
- 107724377: paxillin-like [K05760]
- pxna (107725082): paxillin-like [K05760]
- 107748058: proteoglycan 4-like [K05760]
- 107753001: paxillin [K05760]
- pxnb (107754409): paxillin-like isoform X1 [K05760]
- 107710670: src substrate cortactin-like isoform X1 [K06106]
- cttn (107711361): src substrate protein p85-like isoform X1 [K06106]
- 107728193: src substrate cortactin-like isoform X1 [K06106]
- 107755885: src substrate protein p85-like isoform X1 [K06106]
- 107718724: integrin-linked protein kinase-like isoform X1 [K06272; EC 2.7.11.1]
- 107720653: integrin-linked protein kinase [K06272; EC 2.7.11.1]
- 107716666: caveolin-1-like isoform X1 [K06278]
- 107753536: caveolin-1 [K06278]
- shc1 (107714692): SHC-transforming protein 1-like isoform X1 [K06279]
- 107723450: SHC-transforming protein 1-like [K06279]
- 107723722: integrin alpha-5-like [K06484]
- itga5 (107756357): integrin alpha-5 [K06484]
- 107737593: rho-related GTP-binding protein RhoG-like [K07863]
- rhoga (107741631): rho-related GTP-binding protein RhoG-like [K07863]
- 107746150: rho-related GTP-binding protein RhoG-like [K07863]
- 107746316: rho-related GTP-binding protein RhoG-like [K07863]
- 107746352: rho-related GTP-binding protein RhoG-like [K07863]
- 107749931: rho-related GTP-binding protein RhoG-like isoform X1 [K07863]
- 107757542: rho-related GTP-binding protein RhoG-like [K07863]
- elmo1 (107710279): engulfment and cell motility protein 1-like isoform X1 [K12366]
- 107714704: engulfment and cell motility protein 1-like isoform X1 [K12366]
- 107723439: engulfment and cell motility protein 1-like [K12366]
- 107724338: engulfment and cell motility protein 1 isoform X1 [K12366]
- cav4a (107715787): caveolin-2-like [K12958]
- 107716639: caveolin-2-like [K12958]
- 107737724: caveolin-2-like [K12958]
- cav4b (107741322): caveolin-2-like [K12958]
- 107750272: caveolin-2-like [K12958]
- 107753679: caveolin-2-like [K12958]
- 107749619: caveolin-3-like [K12959]
- 107750282: caveolin-3-like [K12959]
- 107711371: dedicator of cytokinesis protein 1-like [K13708]
- 107740868: dedicator of cytokinesis protein 1-like [K13708]
- 107745774: mitotic spindle assembly checkpoint protein MAD2B-like [K13728]
- arhgap10 (107734541): Rho GTPase-activating protein 10 [K13736]
- 107742542: Rho GTPase-activating protein 10 [K13736]
- 107732411: CD2-associated protein-like isoform X1 [K13738]
- 107732536: CD2-associated protein-like [K13738]
- arhgef26 (107740944): Rho guanine nucleotide exchange factor 26 [K13744]
- septin3 (107712226): neuronal-specific septin-3 isoform X1 [K16938]
- 107718600: neuronal-specific septin-3-like isoform X1 [K16938]
- 107718712: neuronal-specific septin-3-like isoform X1 [K16938]
- septin9a (107724438): neuronal-specific septin-3-like isoform X1 [K16938]
- septin12 (107733855): septin-9-like isoform X1 [K16938]
- 107738615: septin-9-like [K16938]
- 107753255: septin-9-like [K16938]
- 107754867: neuronal-specific septin-3-like isoform X1 [K16938]
- 107716021: septin-8-A-like [K16939]
- septin8a (107742433): septin-8 [K16939]
- 107744536: septin-6-like isoform X1 [K16939]
- 107749731: septin-8-B-like [K16939]
- septin8b (107750375): septin-8-B [K16939]
- 107752004: septin-6 isoform X1 [K16939]
- 107713037: septin-2 [K16942]
- 107714584: septin-2-like [K16942]
- 107718119: septin-2B-like [K16942]
- septin2 (107722571): septin-2B isoform X1 [K16942]
- 107717836: actin-related protein 2-B-like [K17260]
- 107728767: actin-related protein 2-B-like [K17260]
- 107747433: actin-related protein 2-A-like [K17260]
- 107747924: actin-related protein 2-like [K17260]
- 107754753: actin-related protein 2-B [K17260]
- 107756990: actin-related protein 2-A-like [K17260]
- 107719564: SHC-transforming protein 2-like isoform X1 [K17447]
- 107729700: SHC-transforming protein 2-like isoform X1 [K17447]
- shc3 (107713521): SHC-transforming protein 3 [K17448]
- 107731079: SHC-transforming protein 3-like [K17448]
- actr3b (107709777): actin-related protein 3B [K18584]
- 107740731: actin-related protein 3-like [K18584]
- 107742238: LOW QUALITY PROTEIN: actin-related protein 3-like [K18584]
- 107711149: dynamin-2 [K23484; EC 3.6.5.5]
- dnm2b (107742527): dynamin-2 isoform X1 [K23484; EC 3.6.5.5]
- 107744975: dynamin-2-like [K23484; EC 3.6.5.5]
- 107711016: proline-rich protein LAS17-like [K23612]
- 107711472: neural Wiskott-Aldrich syndrome protein-like [K23612]
- 107711506: neural Wiskott-Aldrich syndrome protein-like [K23612]
- 107725914: neural Wiskott-Aldrich syndrome protein-like [K23612]
- 107748416: proline-rich protein LAS17-like [K23612]
- 107752346: neural Wiskott-Aldrich syndrome protein-like [K23612]
- wasla (107753630): LOW QUALITY PROTEIN: neural Wiskott-Aldrich syndrome protein-like [K23612]
